Carbohydrate metabolism > trehalose metabolism
Aquilegia oxysepala, MapMan bin assignment (PLAZA 5.0)

Identifier: 3.3
Parent bin: Carbohydrate metabolism
Child terms with annotated genes: Carbohydrate metabolism > trehalose metabolism > trehalose-6-phosphate synthase (1); Carbohydrate metabolism > trehalose metabolism > trehalose-6-phosphate phosphatase (2); Carbohydrate metabolism > trehalose metabolism > trehalase (2)

Carbohydrate metabolism > trehalose metabolism > trehalose-6-phosphate synthase (1):
Aqoxy4G00184

Carbohydrate metabolism > trehalose metabolism > trehalose-6-phosphate phosphatase (2):
Aqoxy5G04206, Aqoxy6G00595

Carbohydrate metabolism > trehalose metabolism > trehalase (2):
Aqoxy5G04302, Aqoxy5G04304
